Organism: Chromobacterium alticapitis. Proteins placed by automatic annotation (unreviewed entries).

Sub-pathway: xanthine from guanine
Step 1 of 1: guanine deaminase (EC 3.5.4.3). Genes: guaD (C2I19_00750, A0A2S5DLM5)
  guanine + H2O + H(+) = xanthine + NH4(+) [RHEA:14665]

Pathway: guanine degradation (purine metabolism) in Chromobacterium alticapitis.
